Carbohydrate-active enzymes of one genome, by CAZy family (locus or protein name [GenBank protein]).
Glycoside Hydrolases (GH) in 22 proteins; GlycosylTransferases (GT) in 43 proteins; Carbohydrate Esterases (CE) in 8 proteins; Carbohydrate-Binding Modules (CBM) in 19 proteins

GH1 (1): LIS82_26270 [USK57686.1]
GH2 (1): LIS82_04825 (EbgA) [USK55856.1]
GH13 (3): LIS82_01505 [USK55316.1]; LIS82_09140 [USK56616.1]; LIS82_01475 [USK57426.1]
GH18 (2): LIS82_13950 [USK52743.1]; LIS82_13045 [USK57325.1]
GH23 (1): LIS82_09445 [USK56672.1]
GH25 (2): LIS82_23860 [USK54547.1]; LIS82_06575 [USK56148.1]
GH63 (1): LIS82_04805 [USK55852.1]
GH101 (1): LIS82_04775 [USK55848.1]
GH112 (1): LIS82_08120 (GnpA) [USK56425.1]
GH160 (1): LIS82_04575 [USK55810.1]
GH170 (1): LIS82_05290 [USK55947.1]
GHnc (3): LIS82_24480 [USK54660.1]; LIS82_27405 [USK57707.1]; LIS82_16000 [USK53115.1]
GT1 (1): LIS82_07555 [USK56321.1]
GT2 (8): LIS82_04520 [USK55799.1]; LIS82_16875 [USK53276.1]; LIS82_18735 [USK53627.1]; LIS82_12480 (fragment) [USK57224.1]; LIS82_12520 [USK57232.1]; LIS82_24240 [USK54615.1]; LIS82_12510 [USK57230.1]; LIS82_24255 [USK54618.1]
GT4 (14): LIS82_24375 [USK54639.1]; LIS82_13810 [USK52718.1]; LIS82_12515 (fragment) [USK57231.1]; LIS82_12505 (fragment) [USK57229.1]; LIS82_12450 [USK57218.1]; LIS82_19380 [USK53752.1]; LIS82_12425 [USK57215.1]; LIS82_04515 [USK55798.1]; LIS82_24365 [USK54637.1]; LIS82_04505 [USK55796.1]; LIS82_18075 (BshA) [USK53500.1]; LIS82_12500 (fragment) [USK57228.1]; LIS82_12620 (fragment) [USK57252.1]; LIS82_16025 (PelF) [USK53120.1]
GT5 (1): LIS82_21695 (GlgA) [USK54182.1]
GT14 (1): LIS82_04560 [USK55807.1]
GT28 (3): LIS82_14595 [USK52862.1]; LIS82_05755 [USK56012.1]; LIS82_10785 (MurG) [USK56924.1]
GT35 (1): LIS82_21690 [USK54181.1]
GT51 (5): LIS82_21105 [USK54073.1]; LIS82_25470 [USK54850.1]; LIS82_14150 [USK52780.1]; LIS82_22520 [USK54296.1]; LIS82_18005 [USK53487.1]
GT119 (4): LIS82_23205 [USK54428.1]; LIS82_02560 [USK55456.1]; LIS82_10780 (SpovE) [USK56923.1]; LIS82_10540 [USK56876.1]
GT132 (1): LIS82_24385 [USK54641.1]
GTnc (2): LIS82_04500 [USK55795.1]; LIS82_24380 [USK54640.1]
GTnc+GT4+GTnc (1): LIS82_24250 [USK54617.1]
CE4 (4): LIS82_11490 [USK57059.1]; LIS82_00910 (PdaB) [USK55216.1]; LIS82_04745 (PdaA) [USK55843.1]; LIS82_02050 [USK55375.1]
CE9 (3): LIS82_05250 (NagA) [USK55939.1]; LIS82_03590 (NagA) [USK55629.1]; LIS82_08175 (NagA) [USK56432.1]
CE14 (1): LIS82_18080 (Bshb1) [USK57602.1]
CBM48+GH13 (1): LIS82_21710 (GlgB) [USK54185.1]
CBM50 (11): LIS82_20255 [USK53918.1]; LIS82_13255 [USK57364.1]; LIS82_05125 [USK55914.1]; LIS82_14300 (SafA) [USK52806.1]; LIS82_26505 [USK55041.1]; LIS82_03650 [USK55638.1]; LIS82_09860 [USK56748.1]; LIS82_18390 [USK53561.1]; LIS82_05050 [USK55899.1]; LIS82_10595 (SafA) [USK56887.1]; LIS82_20345 (SpoviD) [USK53934.1]
CBM50+CBM50 (2): LIS82_19285 [USK53733.1]; LIS82_24985 [USK54756.1]
CBM50+CBM50+CBM50 (1): LIS82_24830 [USK54726.1]
CBM50+CBM50+GH18 (2): LIS82_00115 [USK55080.1]; LIS82_14160 [USK52781.1]
CBM68+CBM48+GH13 (1): LIS82_21290 (PulA) [USK54108.1]

Name of this entry: Cytobacillus solani F27.